Organism: Panicum hallii var. hallii ("HAL2")

Inferred computationally, by protein orthology, from the curated rice pathway; names of forms and residue numbers follow that pathway's proteins.

Steps (the source gives no order; links and order are inferred where one step's product is used by another):

Step 1: Physical interaction of GPA3 with VPS9A
GQ55_9G019300 [trans-Golgi network membrane] + GQ55_9G533400 [cytosol] -> GPA3-VPS9a complex [trans-Golgi network membrane]
Where:
  GPA3-VPS9a complex = complex of GQ55_9G019300, GQ55_9G533400
Followed by: step 2, step 3

Step 2: Conversion of Rab5a:GDP into Rab5a:GTP
Rab5a:GDP [Golgi-associated vesicle] + GTP [cytosol] -> Rab5a:GTP [Golgi-associated vesicle] + GDP [cytosol]
Activated by: GPA3-VPS9a complex [trans-Golgi network membrane]
Where:
  Rab5a:GDP = complex of GQ55_3G481000, GDP
  Rab5a:GTP = complex of GQ55_3G481000, GTP
Followed by: step 3

Step 3: Physical interaction of GPA3 with Rab5a via VPS9a
GPA3-VPS9a complex [trans-Golgi network membrane] + Rab5a:GTP [Golgi-associated vesicle] -> GPA3-VPS9a-Rab5a:GTP [Golgi-associated vesicle]
Where:
  GPA3-VPS9a-Rab5a:GTP = complex of GPA3-VPS9a complex, Rab5a:GTP

Step 4: Synthesis of highly branched alpha-glucan
a 1,4-alpha-D-glucan -> a 1,4-alpha-D-glucan
Compartment: plastid stroma
Catalyst: BE, 1,4-alpha-glucan branching enzyme activity (EC 2.4.1.18)
Where:
  a 1,4-alpha-D-glucan = (1->4)-alpha-D-glucan
  BE = any of GQ55_4G007800, GQ55_1G247900
Followed by: step 7, step 5

Step 5: Synthesis of amylose
ADP-alpha-D-glucose + a 1,4-alpha-D-glucan -> ADP + amylose
Compartment: plastid stroma
Catalyst: GQ55_4G349600, alpha-1,4-glucan glucosyltransferase (NDP-glucose donor) activity (EC 2.4.1.242)
Where:
  ADP-alpha-D-glucose = ADP alpha-D-glucoside
Followed by: step 6

Step 6: Conversion of amylose to amylopectin
amylose -> amylopectin
Compartment: plastid stroma

Step 7: Synthesis of amylopectin
a 1,4-alpha-D-glucan -> amylopectin
Compartment: plastid stroma
Catalyst: DBE, isoamylase activity (EC 3.2.1.68)
Where:
  DBE = any of GQ55_6G254700, GQ55_7G029500

Members (sub-pathways included) (35): GQ55_1G077300, GQ55_1G247900, GQ55_1G373700, GQ55_2G075400, GQ55_2G101600, GQ55_2G112200, GQ55_2G208400, GQ55_2G381300, GQ55_3G156400, GQ55_3G191400, GQ55_3G281700, GQ55_3G481000, GQ55_4G007800, GQ55_4G206700, GQ55_4G209000, GQ55_4G278500, GQ55_4G330100, GQ55_4G349600, GQ55_5G231900, GQ55_5G266300, GQ55_5G266500, GQ55_5G266900, GQ55_5G267100, GQ55_6G055600, GQ55_6G057500, GQ55_6G057600, GQ55_6G151500, GQ55_6G254700, GQ55_7G029500, GQ55_7G289500, GQ55_9G019300, GQ55_9G095200, GQ55_9G113200, GQ55_9G236600, GQ55_9G533400

Pathway: Regulatory network of nutrient accumulation
Plant Reactome R-PHH-9626305

Part of: Seed development
Sub-pathways:
- Starch biosynthesis